Mycobactin biosynthesis in Pseudarthrobacter enclensis

Class: Siderophore biosynthesis. Proteins placed by automatic annotation (unreviewed entries).

Other members. Genes: AS031_10535 (A0A0V8IM99)
